Citrate cycle (TCA cycle) - Bradyrhizobium icense
KEGG pathway bic00020
Organism: Bradyrhizobium icense (Prokaryotes > Bacteria > Alphaproteobacteria > Bradyrhizobium)
Projected from a reference pathway through KEGG orthologs, so not all of it need apply to this organism.
Class: Metabolism > Carbohydrate metabolism

The citrate cycle (TCA cycle, Krebs cycle) is an important aerobic pathway for the final steps of the oxidation of carbohydrates and fatty acids. The cycle starts with acetyl-CoA, the activated form of acetate, derived from glycolysis and pyruvate oxidation for carbohydrates and from beta oxidation of fatty acids. The two-carbon acetyl group in acetyl-CoA is transferred to the four-carbon compound of oxaloacetate to form the six-carbon compound of citrate. In a series of reactions two carbons in citrate are oxidized to CO2 and the reaction pathway supplies NADH for use in the oxidative phosphorylation and other metabolic processes. The pathway also supplies important precursor metabolites including 2-oxoglutarate. At the end of the cycle the remaining four-carbon part is transformed back to oxaloacetate. According to the genome sequence data, many organisms seem to lack genes for the full cycle, but contain genes for specific segments.

[Citrate cycle (TCA cycle, Krebs cycle) (module M00009, complete in this genome)]
1. Acetyl-CoA + Oxaloacetate <=> Citrate. Citrate + CoA <=> Acetyl-CoA + H2O + Oxaloacetate (R00351, EC 2.3.3.1). Catalysed by citrate synthase: LMTR13_19065.
2. Citrate <=> Isocitrate. Citrate <=> cis-Aconitate + H2O (R01325, EC 4.2.1.3). Catalysed by aconitate hydratase: LMTR13_37720. Then: Isocitrate <=> cis-Aconitate + H2O (R01900, EC 4.2.1.3). Catalysed by aconitate hydratase: LMTR13_37720. Alternatively: Citrate <=> Isocitrate (R01324, EC 4.2.1.3). Catalysed by aconitate hydratase: LMTR13_37720.
3. Isocitrate => 2-Oxoglutarate. Isocitrate + NADP+ <=> Oxalosuccinate + NADPH + H+ (R01899, EC 1.1.1.42). Catalysed by isocitrate dehydrogenase: LMTR13_15325. Then: Oxalosuccinate <=> 2-Oxoglutarate + CO2 (R00268, EC 1.1.1.42). Catalysed by isocitrate dehydrogenase: LMTR13_15325. Alternatively: Isocitrate + NADP+ <=> 2-Oxoglutarate + CO2 + NADPH + H+ (R00267, EC 1.1.1.42). Catalysed by isocitrate dehydrogenase: LMTR13_15325.
4. 2-Oxoglutarate + Enzyme N6-(lipoyl)lysine => [Dihydrolipoyllysine-residue succinyltransferase] S-succinyldihydrolipoyllysine. 2-Oxoglutarate + Thiamin diphosphate <=> 3-Carboxy-1-hydroxypropyl-ThPP + CO2 (R00621, EC 1.2.4.2). Catalysed by 2-oxoglutarate dehydrogenase E1 component: LMTR13_37650. Then: 3-Carboxy-1-hydroxypropyl-ThPP + Enzyme N6-(lipoyl)lysine <=> [Dihydrolipoyllysine-residue succinyltransferase] S-succinyldihydrolipoyllysine + Thiamin diphosphate (R03316, EC 1.2.4.2). Catalysed by 2-oxoglutarate dehydrogenase E1 component: LMTR13_37650. Alternatively: 2-Oxoglutarate + Enzyme N6-(lipoyl)lysine <=> [Dihydrolipoyllysine-residue succinyltransferase] S-succinyldihydrolipoyllysine + CO2 (R01700, EC 1.2.4.2). Catalysed by 2-oxoglutarate dehydrogenase E1 component: LMTR13_37650.
5. [Dihydrolipoyllysine-residue succinyltransferase] S-succinyldihydrolipoyllysine <=> Succinyl-CoA + Enzyme N6-(dihydrolipoyl)lysine. Succinyl-CoA + Enzyme N6-(dihydrolipoyl)lysine <=> CoA + [Dihydrolipoyllysine-residue succinyltransferase] S-succinyldihydrolipoyllysine (R02570, EC 2.3.1.61). Catalysed by 2-oxoglutarate dehydrogenase E2 component (dihydrolipoamide succinyltransferase): LMTR13_37645.
6. Enzyme N6-(dihydrolipoyl)lysine <=> Enzyme N6-(lipoyl)lysine. Enzyme N6-(dihydrolipoyl)lysine + NAD+ <=> Enzyme N6-(lipoyl)lysine + NADH + H+ (R07618, EC 1.8.1.4). Catalysed by dihydrolipoyl dehydrogenase: LMTR13_08165, LMTR13_13855, LMTR13_19300, LMTR13_37635.
- Alternative to steps 4-5: 2-Oxoglutarate <=> Succinyl-CoA. 2 Reduced ferredoxin + Succinyl-CoA + CO2 + 2 H+ <=> 2 Oxidized ferredoxin + 2-Oxoglutarate + CoA (R01197, EC 1.2.7.11, 1.2.7.3). Catalysed by 2-oxoglutarate/2-oxoacid ferredoxin oxidoreductase subunit alpha: LMTR13_06690; 2-oxoglutarate/2-oxoacid ferredoxin oxidoreductase subunit beta: LMTR13_06685.
7. Succinyl-CoA <=> Succinate. ATP + Succinate + CoA <=> ADP + Orthophosphate + Succinyl-CoA (R00405, EC 6.2.1.5). Catalysed by succinyl-CoA synthetase alpha subunit: LMTR13_37655; succinyl-CoA synthetase beta subunit: LMTR13_37665.
8. Succinate <=> Fumarate. Quinone + Succinate <=> Hydroquinone + Fumarate (R02164, EC 1.3.5.1). Catalysed by succinate dehydrogenase flavoprotein subunit: LMTR13_38000; succinate dehydrogenase iron-sulfur subunit: LMTR13_38005; succinate dehydrogenase cytochrome b subunit: LMTR13_37990; succinate dehydrogenase membrane anchor subunit: LMTR13_37995.
9. Fumarate <=> (S)-Malate. (S)-Malate <=> Fumarate + H2O (R01082, EC 4.2.1.2). Catalysed by fumarate hydratase, class I: LMTR13_27605; fumarate hydratase, class II: LMTR13_31240.
10. (S)-Malate <=> Oxaloacetate. (S)-Malate + NAD+ <=> Oxaloacetate + NADH + H+ (R00342, EC 1.1.1.37). Catalysed by malate dehydrogenase: LMTR13_37670.

[Pyruvate oxidation, pyruvate => acetyl-CoA (module M00307, complete in this genome)]
1. Pyruvate + Thiamin diphosphate => 2-(alpha-Hydroxyethyl)thiamine diphosphate. Pyruvate + Thiamin diphosphate <=> 2-(alpha-Hydroxyethyl)thiamine diphosphate + CO2 (R00014, EC 1.2.4.1). Catalysed by pyruvate dehydrogenase E1 component subunit alpha: LMTR13_19280; pyruvate dehydrogenase E1 component subunit beta: LMTR13_19285; pyruvate dehydrogenase E1 component: LMTR13_13845, LMTR13_29065.
2. 2-(alpha-Hydroxyethyl)thiamine diphosphate + Enzyme N6-(lipoyl)lysine <=> [Dihydrolipoyllysine-residue acetyltransferase] S-acetyldihydrolipoyllysine + Thiamin diphosphate (R03270, EC 1.2.4.1). Catalysed by pyruvate dehydrogenase E1 component subunit alpha: LMTR13_19280; pyruvate dehydrogenase E1 component subunit beta: LMTR13_19285; pyruvate dehydrogenase E1 component: LMTR13_13845, LMTR13_29065.
3. [Dihydrolipoyllysine-residue acetyltransferase] S-acetyldihydrolipoyllysine <=> Acetyl-CoA + Enzyme N6-(dihydrolipoyl)lysine. Acetyl-CoA + Enzyme N6-(dihydrolipoyl)lysine <=> CoA + [Dihydrolipoyllysine-residue acetyltransferase] S-acetyldihydrolipoyllysine (R02569, EC 2.3.1.12). Catalysed by pyruvate dehydrogenase E2 component (dihydrolipoyllysine-residue acetyltransferase): LMTR13_13850, LMTR13_19295.
- Alternative to steps 1-3: Pyruvate => Acetyl-CoA. Pyruvate + CoA + NAD+ <=> Acetyl-CoA + CO2 + NADH + H+ (R00209, EC 1.2.1.104). Catalysed by pyruvate dehydrogenase E1 component subunit alpha: LMTR13_19280; pyruvate dehydrogenase E1 component subunit beta: LMTR13_19285; pyruvate dehydrogenase E1 component: LMTR13_13845, LMTR13_29065; dihydrolipoyl dehydrogenase: LMTR13_08165, LMTR13_13855, LMTR13_19300, LMTR13_37635; pyruvate dehydrogenase E2 component (dihydrolipoyllysine-residue acetyltransferase): LMTR13_13850, LMTR13_19295. Alternatively: 2 Reduced ferredoxin + Acetyl-CoA + CO2 + 2 H+ <=> 2 Oxidized ferredoxin + Pyruvate + CoA (R01196, EC 1.2.7.11). Catalysed by 2-oxoglutarate/2-oxoacid ferredoxin oxidoreductase subunit alpha: LMTR13_06690; 2-oxoglutarate/2-oxoacid ferredoxin oxidoreductase subunit beta: LMTR13_06685.
4. Enzyme N6-(dihydrolipoyl)lysine <=> Enzyme N6-(lipoyl)lysine. Reaction R07618 (LMTR13_08165, LMTR13_13855, LMTR13_19300, LMTR13_37635), as in step 6 of module M00009.

[Further reactions]
- Oxaloacetate => Phosphoenolpyruvate. ATP + Oxaloacetate <=> ADP + Phosphoenolpyruvate + CO2 (R00341, EC 4.1.1.49). Catalysed by phosphoenolpyruvate carboxykinase (ATP): LMTR13_02380.

[Compounds on the reference map, across all species]
Pyruvate; Acetyl-CoA; 2-Oxoglutarate; Oxaloacetate; Succinate; Thiamin diphosphate; Phosphoenolpyruvate; Succinyl-CoA; Fumarate; (S)-Malate; Citrate; Isocitrate; cis-Aconitate; 2-(alpha-Hydroxyethyl)thiamine diphosphate; Oxalosuccinate; 3-Carboxy-1-hydroxypropyl-ThPP; Enzyme N6-(lipoyl)lysine; Enzyme N6-(dihydrolipoyl)lysine; [Dihydrolipoyllysine-residue succinyltransferase] S-succinyldihydrolipoyllysine; [Dihydrolipoyllysine-residue acetyltransferase] S-acetyldihydrolipoyllysine

[Modules complete in this genome]
- Citrate cycle, first carbon oxidation, oxaloacetate => 2-oxoglutarate (M00010)
- Citrate cycle, second carbon oxidation, 2-oxoglutarate => oxaloacetate (M00011)
- Gluconeogenesis, oxaloacetate => fructose-6P (M00003)
- Citrate cycle (TCA cycle, Krebs cycle) (M00009)
- Pyruvate oxidation, pyruvate => acetyl-CoA (M00307)

[Related pathways]
- Glycolysis / Gluconeogenesis; Ascorbate and aldarate metabolism; Fatty acid biosynthesis; Fatty acid degradation; Oxidative phosphorylation; Arginine biosynthesis; Alanine, aspartate and glutamate metabolism; Valine, leucine and isoleucine degradation; Tyrosine metabolism; D-Amino acid metabolism; Glyoxylate and dicarboxylate metabolism
